Pathway: Novobiocin biosynthesis - Streptomyces deccanensis
KEGG pathway sdec00401
Organism: Streptomyces deccanensis (Prokaryotes > Bacteria > Actinomycetota > Streptomyces)
The steps and any description are KEGG's general ones. This genome's genes are matched to them by orthology.
Class: Metabolism > Biosynthesis of other secondary metabolites

Reactions
  L-Tyrosine <=> 3-(4-Hydroxyphenyl)pyruvate. L-Tyrosine + 2-Oxoglutarate <=> 3-(4-Hydroxyphenyl)pyruvate + L-Glutamate (R00734, EC 2.6.1.1, 2.6.1.9). Catalysed by aspartate aminotransferase: L3078_27955; histidinol-phosphate aminotransferase: cobC (L3078_10755), hisC (L3078_22685), L3078_12095.
  Prephenate => 3-(4-Hydroxyphenyl)pyruvate. Prephenate + NAD+ <=> 3-(4-Hydroxyphenyl)pyruvate + CO2 + NADH + H+ (R01728, EC 1.3.1.12). Catalysed by prephenate dehydrogenase: L3078_10145, L3078_43255.
